EMBL GEMs Silvibacterium bohemicum S15: Methylglyoxal Metabolism
Organism: Silvibacterium bohemicum S15
5 reactions and 7 genes.
The model file names no subsystems; reactions are grouped by the subsystem or pathway that their identifiers have in BiGG, VMH, KEGG or MetaCyc, so a group may be only a fragment of its pathway.

1. Lacaldehyde reductase (R-propane-1,2-diol forming), EC 1.1.1.77
   H+ + D-Lactaldehyde + Nicotinamide adenine dinucleotide - reduced <=> (R)-Propane-1,2-diol + Nicotinamide adenine dinucleotide  (cytosol)

2. Methylglyoxal synthase, EC 4.2.3.3
   Dihydroxyacetone phosphate => Methylglyoxal + Phosphate  (cytosol)
   Genes: none (spontaneous)

3. Aldose reductase (methylglyoxal), EC 1.1.1.-
   H+ + Methylglyoxal + Nicotinamide adenine dinucleotide phosphate - reduced => Acetol + Nicotinamide adenine dinucleotide phosphate  (cytosol)
   Genes: WP_050058812.1 or WP_050059536.1 or WP_082125267.1 or WP_082125949.1

4. Lactoylglutathione lyase, EC 4.4.1.5
   Reduced glutathione + Methylglyoxal => (R)-S-Lactoylglutathione  (cytosol)
   Genes: WP_050061184.1

5. Hydroxyacylglutathione hydrolase, EC 3.1.2.6
   H2O + (R)-S-Lactoylglutathione => Reduced glutathione + H+ + D-Lactate  (cytosol)
   Genes: WP_050058292.1 or WP_050061200.1

Genes: WP_050058812.1, WP_050059536.1, WP_082125267.1, WP_082125949.1, WP_050058292.1, WP_050061200.1, WP_050061184.1